Nucleotide salvage pathway in Proteus vulgaris FDAARGOS 366
Subsystem of AGORA2 Proteus vulgaris FDAARGOS 366, a genome-scale metabolic model of Proteus vulgaris FDAARGOS 366, version 2.01. It holds 4 reactions and 4 genes.
Reactions are grouped by the subsystem they have in other AGORA2 strains.

- Adenine + 5-Phospho-alpha-D-ribose 1-diphosphate -> AMP + Diphosphate in the cytoplasm. Adenine Phosphoribosyltransferase (EC 2.4.2.7, 2.4.2.8), encoded by Proteus_vulgaris_FDAARGOS_366__.RAST.CDS.120. Rhea 16612; KEGG R00190; MetaNetX MNXR95482.
- Guanine + 5-Phospho-alpha-D-ribose 1-diphosphate -> GMP + Diphosphate in the cytoplasm. Guanine Phosphoribosyltransferase (EC 2.4.2.22, 2.4.2.7, 2.4.2.8), encoded by Proteus_vulgaris_FDAARGOS_366__.RAST.CDS.93 or Proteus_vulgaris_FDAARGOS_366__.RAST.CDS.3514. Rhea 25427; KEGG R01229; MetaNetX MNXR100409.
- Hypoxanthine + 5-Phospho-alpha-D-ribose 1-diphosphate -> IMP + Diphosphate in the cytoplasm. Hypoxanthine Phosphoribosyltransferase (Hypoxanthine) (EC 2.4.2.8), encoded by Proteus_vulgaris_FDAARGOS_366__.RAST.CDS.93. Rhea 17976; KEGG R01132; MetaNetX MNXR100752.
- 5-Phospho-alpha-D-ribose 1-diphosphate + uracil -> Diphosphate + UMP in the cytoplasm. uracil phosphoribosyltransferase (EC 2.4.2.9), encoded by unknown gene and Proteus_vulgaris_FDAARGOS_366__.RAST.CDS.2188. KEGG R00966; MetaNetX MNXR105142.